A KEGG organism pathway
Organism: Bradyrhizobium canariense (Prokaryotes > Bacteria > Alphaproteobacteria > Bradyrhizobium)
The steps and any description are KEGG's general ones. This genome's genes are matched to them by orthology.

Reaction sequence 1:
(1) CO2 + D-Ribulose 1,5-bisphosphate => 3-Phospho-D-glycerate. D-Ribulose 1,5-bisphosphate + CO2 + H2O <=> 2 3-Phospho-D-glycerate (R00024, EC 4.1.1.39). Catalysed by ribulose-bisphosphate carboxylase large chain: BcanWSM471_12030; ribulose-bisphosphate carboxylase small chain: BcanWSM471_12035.
(2) 3-Phospho-D-glycerate => 3-Phospho-D-glyceroyl phosphate. ATP + 3-Phospho-D-glycerate <=> ADP + 3-Phospho-D-glyceroyl phosphate (R01512, EC 2.7.2.3). Catalysed by phosphoglycerate kinase: BcanWSM471_06415.
(3) 3-Phospho-D-glyceroyl phosphate => D-Glyceraldehyde 3-phosphate. D-Glyceraldehyde 3-phosphate + Orthophosphate + NAD+ <=> 3-Phospho-D-glyceroyl phosphate + NADH + H+ (R01061, EC 1.2.1.12). Catalysed by glyceraldehyde 3-phosphate dehydrogenase (phosphorylating): gap (BcanWSM471_06420).
(4) D-Glyceraldehyde 3-phosphate <=> Glycerone phosphate (R01015, EC 5.3.1.1). Catalysed by triosephosphate isomerase (TIM): tpiA (BcanWSM471_21490).
(5) D-Glyceraldehyde 3-phosphate + Glycerone phosphate => D-Fructose 1,6-bisphosphate. D-Fructose 1,6-bisphosphate <=> Glycerone phosphate + D-Glyceraldehyde 3-phosphate (R01068, EC 4.1.2.13). Catalysed by fructose-bisphosphate aldolase, class I: BcanWSM471_06405; fructose-bisphosphate aldolase, class II: fba (BcanWSM471_06410), fba (BcanWSM471_12025).
(6) D-Fructose 1,6-bisphosphate => D-Fructose 6-phosphate. D-Fructose 1,6-bisphosphate + H2O <=> D-Fructose 6-phosphate + Orthophosphate (R00762, EC 3.1.3.11). Catalysed by fructose-1,6-bisphosphatase I: BcanWSM471_12010; fructose-1,6-bisphosphatase II / sedoheptulose-1,7-bisphosphatase: glpX (BcanWSM471_19125).
(7) D-Fructose 6-phosphate + D-Glyceraldehyde 3-phosphate <=> D-Erythrose 4-phosphate + D-Xylulose 5-phosphate (R01067, EC 2.2.1.1). Catalysed by transketolase: tkt (BcanWSM471_06425), BcanWSM471_07605, BcanWSM471_07610, tkt (BcanWSM471_12020), BcanWSM471_24035, BcanWSM471_24040.
(8) D-Erythrose 4-phosphate + Glycerone phosphate => Sedoheptulose 1,7-bisphosphate. Sedoheptulose 1,7-bisphosphate <=> Glycerone phosphate + D-Erythrose 4-phosphate (R01829, EC 4.1.2.13). Catalysed by fructose-bisphosphate aldolase, class I: BcanWSM471_06405; fructose-bisphosphate aldolase, class II: fba.
(9) From the product of step 7: D-Erythrose 4-phosphate + D-Fructose 6-phosphate => Sedoheptulose 7-phosphate + D-Glyceraldehyde 3-phosphate. Sedoheptulose 7-phosphate + D-Glyceraldehyde 3-phosphate <=> D-Erythrose 4-phosphate + D-Fructose 6-phosphate (R08575, EC 2.2.1.2). Catalysed by transaldolase / glucose-6-phosphate isomerase: BcanWSM471_29815.
(10) From the product of step 8: Sedoheptulose 1,7-bisphosphate => Sedoheptulose 7-phosphate. Sedoheptulose 1,7-bisphosphate + H2O <=> Sedoheptulose 7-phosphate + Orthophosphate (R01845, EC 3.1.3.11, 3.1.3.37). Catalysed by fructose-1,6-bisphosphatase II / sedoheptulose-1,7-bisphosphatase: glpX.
(11) Sedoheptulose 7-phosphate + D-Glyceraldehyde 3-phosphate <=> D-Ribose 5-phosphate + D-Xylulose 5-phosphate (R01641, EC 2.2.1.1). Catalysed by transketolase: tkt, BcanWSM471_07605, BcanWSM471_07610, BcanWSM471_24035, BcanWSM471_24040.
(12) D-Ribose 5-phosphate <=> D-Ribulose 5-phosphate (R01056, EC 5.3.1.6). Catalysed by ribose 5-phosphate isomerase A: rpiA (BcanWSM471_16255).
(13) From the product of step 11: D-Xylulose 5-phosphate => D-Ribulose 5-phosphate. D-Ribulose 5-phosphate <=> D-Xylulose 5-phosphate (R01529, EC 5.1.3.1). Catalysed by ribulose-phosphate 3-epimerase: rpe (BcanWSM471_12045), rpe (BcanWSM471_25180).
(14) D-Ribulose 5-phosphate => D-Ribulose 1,5-bisphosphate. ATP + D-Ribulose 5-phosphate <=> ADP + D-Ribulose 1,5-bisphosphate (R01523, EC 2.7.1.19). Catalysed by phosphoribulokinase: BcanWSM471_12015.

Reaction sequence 2:
(1) Phosphoenolpyruvate + CO2 => Oxaloacetate. Orthophosphate + Oxaloacetate <=> H2O + Phosphoenolpyruvate + CO2 (R00345, EC 4.1.1.31). Catalysed by phosphoenolpyruvate carboxylase: ppc (BcanWSM471_14060).
(2) Oxaloacetate => (S)-Malate. (S)-Malate + NAD+ <=> Oxaloacetate + NADH + H+ (R00342, EC 1.1.1.37). Catalysed by malate dehydrogenase: mdh (BcanWSM471_02045).

Reaction sequence 3:
(1) (S)-Malate <=> Pyruvate + CO2. (S)-Malate + NADP+ <=> Pyruvate + CO2 + NADPH + H+ (R00216, EC 1.1.1.40). Catalysed by malate dehydrogenase (oxaloacetate-decarboxylating)(NADP+): BcanWSM471_18025, BcanWSM471_28375.
(2) Pyruvate => Phosphoenolpyruvate. ATP + Pyruvate + Orthophosphate <=> AMP + Phosphoenolpyruvate + Diphosphate (R00206, EC 2.7.9.1). Catalysed by pyruvate, orthophosphate dikinase: ppdK (BcanWSM471_11780).

Further reactions:
  Oxaloacetate => Phosphoenolpyruvate. ATP + Oxaloacetate <=> ADP + Phosphoenolpyruvate + CO2 (R00341, EC 4.1.1.49). Catalysed by phosphoenolpyruvate carboxykinase (ATP): BcanWSM471_04785.

Name of this pathway: Carbon fixation in photosynthetic organisms - Bradyrhizobium canariense
KEGG pathway bcan00710
Class: Metabolism > Energy metabolism

Modules complete in this genome:
  CAM (Crassulacean acid metabolism), dark (M00168)
  Reductive pentose phosphate cycle (Calvin cycle) (M00165)
  CAM (Crassulacean acid metabolism), light (M00169)
